Organism: Ramlibacter tataouinensis. Proteins placed by automatic annotation (unreviewed entries).

Member: phosphoenolpyruvate carboxykinase (GTP) (EC 4.1.1.32). Genes: pckG (UC35_10825, A0A127JTI6)
  oxaloacetate + GTP = phosphoenolpyruvate + GDP + CO2 [RHEA:10388]
Member: pyruvate, water dikinase (EC 2.7.9.2). Genes: UC35_20265 (A0A127JY27)
  pyruvate + ATP + H2O = phosphoenolpyruvate + AMP + phosphate + 2 H(+) [RHEA:11364]
Member: glucose-6-phosphate isomerase (EC 5.3.1.9). Genes: pgi (UC35_11780, A0A127JZL8)
  alpha-D-glucose 6-phosphate = beta-D-fructose 6-phosphate [RHEA:11816]
Member: triose-phosphate isomerase (EC 5.3.1.1). Genes: tpiA (UC35_02525, A0A127JPT7)
  D-glyceraldehyde 3-phosphate = dihydroxyacetone phosphate [RHEA:18585]

Pathway: gluconeogenesis (carbohydrate biosynthesis) in Ramlibacter tataouinensis.
